Pathway: Nitrogen metabolism - Rummeliibacillus stabekisii
KEGG pathway rst00910
Organism: Rummeliibacillus stabekisii (Prokaryotes > Bacteria > Bacilli > Rummeliibacillus)
Projected from a reference pathway through KEGG orthologs, so not all of it need apply to this organism.
Only part of this genome's gene assignments is listed here.
Class: Metabolism > Energy metabolism

Reactions
  Carbamoyl phosphate => Carbamate. ATP + Carbamate <=> ADP + Carbamoyl phosphate (R01395, EC 2.7.2.2). Catalysed by carbamate kinase: ATY39_05570.
  Ammonia => L-Glutamine. ATP + L-Glutamate + Ammonia <=> ADP + Orthophosphate + L-Glutamine (R00253, EC 6.3.1.2). Catalysed by glutamine synthetase: ATY39_03450.
  L-Glutamate <=> Ammonia. L-Glutamate + NAD+ + H2O <=> 2-Oxoglutarate + Ammonia + NADH + H+ (R00243, EC 1.4.1.2). Catalysed by glutamate dehydrogenase: ATY39_09720.
  L-Glutamate <=> Ammonia. L-Glutamate + NADP+ + H2O <=> 2-Oxoglutarate + Ammonia + NADPH + H+ (R00248, EC 1.4.1.4). Catalysed by glutamate dehydrogenase (NADP+): ATY39_08115.
  2-Nitropropane => Nitrite. Ethylnitronate + Oxygen + Reduced FMN <=> Acetaldehyde + Nitrite + FMN + H2O (R00025, EC 1.13.12.16). Catalysed by nitronate monooxygenase: ATY39_03650, ATY39_06185.
